One subsystem of EMBL GEMs Aquimarina amphilecti DSM 25232, a genome-scale metabolic model of Aquimarina amphilecti DSM 25232: 101 reactions and 10 genes.
The model file names no subsystems; reactions are grouped by the subsystem or pathway that their identifiers have in BiGG, VMH, KEGG or MetaCyc, so a group may be only a fragment of its pathway.

1. 2-acyl-glycerophospho-glycerol acyltransferase (n-C14:0)
   2-Acyl-sn-glycero-3-phosphoglycerol (n-C14:0) + ATP + Tetradecanoate (n-C14:0) => AMP + Phosphatidylglycerol (ditetradecanoyl, n-C14:0) + Diphosphate  (cytosol)

2. 2-acyl-glycerophospho-glycerol acyltransferase (n-C14:1)
   2-Acyl-sn-glycero-3-phosphoglycerol (n-C14:1) + ATP + Tetradecenoate (n-C14:1) => AMP + Phosphatidylglycerol (ditetradec-7-enoyl, n-C14:1) + Diphosphate  (cytosol)

3. Aldose reductase (acetol)
   Acetol + H+ + NADH => (R)-Propane-1,2-diol + NAD+  (cytosol)

4. Glycerophosphodiester phosphodiesterase (Glycerophosphoethanolamine), EC 3.1.4.46
   Sn-Glycero-3-phosphoethanolamine + H2O => Ethanolamine + Glycerol 3-phosphate + H+  (cytosol)
   Genes: WP_091409571.1

5. Glycerol-3-phosphate acyltransferase (C12:0), EC 2.3.1.15
   Dodecanoyl-ACP (n-C12:0ACP) + Glycerol 3-phosphate => 1-dodecanoyl-sn-glycerol 3-phosphate + Acyl carrier protein  (cytosol)

6. 1-tetradecanoyl-sn-glycerol 3-phosphate O-acyltransferase (n-C12:0), EC 2.3.1.51
   1-dodecanoyl-sn-glycerol 3-phosphate + Dodecanoyl-ACP (n-C12:0ACP) => Acyl carrier protein + 1,2-didodecanoyl-sn-glycerol 3-phosphate  (cytosol)
   Genes: WP_091404142.1 or WP_091406203.1

7. CDP-diacylglycerol synthetase (n-C12:0), EC 2.7.7.41
   CTP + H+ + 1,2-didodecanoyl-sn-glycerol 3-phosphate => CDP-1,2-didodecanoylglycerol + Diphosphate  (cytosol)
   Genes: WP_091410823.1

8. Phosphatidylglycerol synthase (n-C12:0), EC 2.7.8.5
   CDP-1,2-didodecanoylglycerol + Glycerol 3-phosphate => CMP + H+ + Phosphatidylglycerophosphate (didodecanoyl, n-C12:0)  (cytosol)

9. Phosphatidylglycerol phosphate phosphatase (n-C14:0), EC 3.1.3.27
   H2O + Phosphatidylglycerophosphate (didodecanoyl, n-C12:0) => Phosphatidylglycerol (didodecanoyl, n-C12:0) + Phosphate  (cytosol)

10. Phosphatidylserine syntase (n-C12:0), EC 2.7.8.8
   CDP-1,2-didodecanoylglycerol + L-Serine => CMP + H+ + Phosphatidylserine (didodecanoyl, n-C12:0)  (cytosol)
   Genes: WP_091408258.1

11. Phosphatidylserine decarboxylase (n-C12:0), EC 4.1.1.65
   H+ + Phosphatidylserine (didodecanoyl, n-C12:0) => CO2 + Phosphatidylethanolamine (didodecanoyl, n-C12:0)  (cytosol)
   Genes: WP_091411061.1

12. Glycerol-3-phosphate acyltransferase (C14:0), EC 2.3.1.15
   Glycerol 3-phosphate + Myristoyl-ACP (n-C14:0ACP) => 1-tetradecanoyl-sn-glycerol 3-phosphate + Acyl carrier protein  (cytosol)

13. 1-tetradecanoyl-sn-glycerol 3-phosphate O-acyltransferase (n-C14:0), EC 2.3.1.51
   1-tetradecanoyl-sn-glycerol 3-phosphate + Myristoyl-ACP (n-C14:0ACP) => Acyl carrier protein + 1,2-ditetradecanoyl-sn-glycerol 3-phosphate  (cytosol)
   Genes: WP_091404142.1 or WP_091406203.1

14. CDP-diacylglycerol synthetase (n-C14:0), EC 2.7.7.41
   CTP + H+ + 1,2-ditetradecanoyl-sn-glycerol 3-phosphate => CDP-1,2-ditetradecanoylglycerol + Diphosphate  (cytosol)
   Genes: WP_091410823.1

15. Phosphatidylglycerol synthase (n-C14:0)
   CDP-1,2-ditetradecanoylglycerol + Glycerol 3-phosphate => CMP + H+ + Phosphatidylglycerophosphate (ditetradecanoyl, n-C14:0)  (cytosol)

16. Phosphatidylglycerol phosphate phosphatase (n-C14:0)
   H2O + Phosphatidylglycerophosphate (ditetradecanoyl, n-C14:0) => Phosphatidylglycerol (ditetradecanoyl, n-C14:0) + Phosphate  (cytosol)

17. Phosphatidylserine syntase (n-C14:0)
   CDP-1,2-ditetradecanoylglycerol + L-Serine => CMP + H+ + Phosphatidylserine (ditetradecanoyl, n-C14:0)  (cytosol)
   Genes: WP_091408258.1

18. Phosphatidylserine decarboxylase (n-C14:0)
   H+ + Phosphatidylserine (ditetradecanoyl, n-C14:0) => CO2 + Phosphatidylethanolamine (ditetradecanoyl, n-C14:0)  (cytosol)
   Genes: WP_091411061.1

19. Glycerol-3-phosphate acyltransferase (C14:1), EC 2.3.1.15
   Glycerol 3-phosphate + Cis-tetradec-7-enoyl-[acyl-carrier protein] (n-C14:1) => 1-tetradec-7-enoyl-sn-glycerol 3-phosphate + Acyl carrier protein  (cytosol)

20. 1-tetradec-7-enoyl-sn-glycerol 3-phosphate O-acyltransferase (n-C14:1), EC 2.3.1.51
   1-tetradec-7-enoyl-sn-glycerol 3-phosphate + Cis-tetradec-7-enoyl-[acyl-carrier protein] (n-C14:1) => Acyl carrier protein + 1,2-ditetradec-7-enoyl-sn-glycerol 3-phosphate  (cytosol)
   Genes: WP_091404142.1 or WP_091406203.1

21. CDP-diacylglycerol synthetase (n-C14:1), EC 2.7.7.41
   CTP + H+ + 1,2-ditetradec-7-enoyl-sn-glycerol 3-phosphate => CDP-1,2-ditetradec-7-enoylglycerol + Diphosphate  (cytosol)

22. Phosphatidylglycerol synthase (n-C14:1)
   CDP-1,2-ditetradec-7-enoylglycerol + Glycerol 3-phosphate => CMP + H+ + Phosphatidylglycerophosphate (ditetradec-7-enoyl, n-C14:1)  (cytosol)

23. Phosphatidylglycerol phosphate phosphatase (n-C14:1)
   H2O + Phosphatidylglycerophosphate (ditetradec-7-enoyl, n-C14:1) => Phosphatidylglycerol (ditetradec-7-enoyl, n-C14:1) + Phosphate  (cytosol)

24. Phosphatidylserine syntase (n-C14:1)
   CDP-1,2-ditetradec-7-enoylglycerol + L-Serine => CMP + H+ + Phosphatidylserine (ditetradec-7-enoyl, n-C14:1)  (cytosol)

25. Phosphatidylserine decarboxylase (n-C14:1)
   H+ + Phosphatidylserine (ditetradec-7-enoyl, n-C14:1) => CO2 + Phosphatidylethanolamine (ditetradec-7-enoyl, n-C14:1)  (cytosol)
   Genes: WP_091411061.1

26. Glycerol-3-phosphate acyltransferase (C16:0), EC 2.3.1.15
   Glycerol 3-phosphate + Palmitoyl-ACP (n-C16:0ACP) => 1-hexadecanoyl-sn-glycerol 3-phosphate + Acyl carrier protein  (cytosol)

27. 1-hexadecanoyl-sn-glycerol 3-phosphate O-acyltransferase (n-C16:0), EC 2.3.1.51
   1-hexadecanoyl-sn-glycerol 3-phosphate + Palmitoyl-ACP (n-C16:0ACP) => Acyl carrier protein + 1,2-dihexadecanoyl-sn-glycerol 3-phosphate  (cytosol)
   Genes: WP_091404142.1 or WP_091406203.1 or WP_091411849.1

28. CDP-diacylglycerol synthetase (n-C16:0), EC 2.7.7.41
   CTP + H+ + 1,2-dihexadecanoyl-sn-glycerol 3-phosphate => CDP-1,2-dihexadecanoylglycerol + Diphosphate  (cytosol)
   Genes: WP_091410823.1

29. Phosphatidylglycerol synthase (n-C16:0), EC 2.7.8.5
   CDP-1,2-dihexadecanoylglycerol + Glycerol 3-phosphate => CMP + H+ + Phosphatidylglycerophosphate (dihexadecanoyl, n-C16:0)  (cytosol)

30. Phosphatidylglycerol phosphate phosphatase (n-C16:0), EC 3.1.3.27
   H2O + Phosphatidylglycerophosphate (dihexadecanoyl, n-C16:0) => Phosphatidylglycerol (dihexadecanoyl, n-C16:0) + Phosphate  (cytosol)

31. Phosphatidylserine syntase (n-C16:0), EC 2.7.8.8
   CDP-1,2-dihexadecanoylglycerol + L-Serine => CMP + H+ + Phosphatidylserine (dihexadecanoyl, n-C16:0)  (cytosol)
   Genes: WP_091408258.1

32. Phosphatidylserine decarboxylase (n-C16:0), EC 4.1.1.65
   H+ + Phosphatidylserine (dihexadecanoyl, n-C16:0) => CO2 + Phosphatidylethanolamine (dihexadecanoyl, n-C16:0)  (cytosol)
   Genes: WP_091411061.1

33. Glycerol-3-phosphate acyltransferase (C16:1), EC 2.3.1.15
   Glycerol 3-phosphate + Cis-hexadec-9-enoyl-[acyl-carrier protein] (n-C16:1) => 1-hexadec-9-enoyl-sn-glycerol 3-phosphate + Acyl carrier protein  (cytosol)

34. 1-hexadec-7-enoyl-sn-glycerol 3-phosphate O-acyltransferase (n-C16:1), EC 2.3.1.51
   1-hexadec-9-enoyl-sn-glycerol 3-phosphate + Cis-hexadec-9-enoyl-[acyl-carrier protein] (n-C16:1) => Acyl carrier protein + 1,2-dihexadec-9-enoyl-sn-glycerol 3-phosphate  (cytosol)
   Genes: WP_091404142.1 or WP_091406203.1

35. CDP-diacylglycerol synthetase (n-C16:1), EC 2.7.7.41
   CTP + H+ + 1,2-dihexadec-9-enoyl-sn-glycerol 3-phosphate => CDP-1,2-dihexadec-9-enoylglycerol + Diphosphate  (cytosol)
   Genes: WP_091410823.1

36. Phosphatidylglycerol synthase (n-C16:1), EC 2.7.8.5
   CDP-1,2-dihexadec-9-enoylglycerol + Glycerol 3-phosphate => CMP + H+ + Phosphatidylglycerophosphate (dihexadec-9-enoyl, n-C16:1)  (cytosol)

37. Phosphatidylglycerol phosphate phosphatase (n-C16:1), EC 3.1.3.27
   H2O + Phosphatidylglycerophosphate (dihexadec-9-enoyl, n-C16:1) => Phosphatidylglycerol (dihexadec-9-enoyl, n-C16:1) + Phosphate  (cytosol)

38. Phosphatidylserine syntase (n-C16:1), EC 2.7.8.8
   CDP-1,2-dihexadec-9-enoylglycerol + L-Serine => CMP + H+ + Phosphatidylserine (dihexadec-9-enoyl, n-C16:1)  (cytosol)
   Genes: WP_091408258.1

39. Phosphatidylserine decarboxylase (n-C16:1), EC 4.1.1.65
   H+ + Phosphatidylserine (dihexadec-9-enoyl, n-C16:1) => CO2 + Phosphatidylethanolamine (dihexadec-9enoyl, n-C16:1)  (cytosol)
   Genes: WP_091411061.1

40. Glycerol-3-phosphate acyltransferase (C18:0), EC 2.3.1.15
   Glycerol 3-phosphate + Octadecanoyl-ACP (n-C18:0ACP) => 1-octadecanoyl-sn-glycerol 3-phosphate + Acyl carrier protein  (cytosol)

41. 1-octadecanoyl-sn-glycerol 3-phosphate O-acyltransferase (n-C18:0), EC 2.3.1.51
   1-octadecanoyl-sn-glycerol 3-phosphate + Octadecanoyl-ACP (n-C18:0ACP) => Acyl carrier protein + 1,2-dioctadecanoyl-sn-glycerol 3-phosphate  (cytosol)
   Genes: WP_091404142.1 or WP_091406203.1

42. CDP-diacylglycerol synthetase (n-C18:0), EC 2.7.7.41
   CTP + H+ + 1,2-dioctadecanoyl-sn-glycerol 3-phosphate => CDP-1,2-dioctadecanoylglycerol + Diphosphate  (cytosol)
   Genes: WP_091410823.1

43. Phosphatidylglycerol synthase (n-C18:0), EC 2.7.8.5
   CDP-1,2-dioctadecanoylglycerol + Glycerol 3-phosphate => CMP + H+ + Phosphatidylglycerophosphate (dioctadecanoyl, n-C18:0)  (cytosol)

44. Phosphatidylglycerol phosphate phosphatase (n-C18:0), EC 3.1.3.27
   H2O + Phosphatidylglycerophosphate (dioctadecanoyl, n-C18:0) => Phosphatidylglycerol (dioctadecanoyl, n-C18:0) + Phosphate  (cytosol)

45. Phosphatidylserine syntase (n-C18:0), EC 2.7.8.8
   CDP-1,2-dioctadecanoylglycerol + L-Serine => CMP + H+ + Phosphatidylserine (dioctadecanoyl, n-C18:0)  (cytosol)
   Genes: WP_091408258.1

46. Phosphatidylserine decarboxylase (n-C18:0), EC 4.1.1.65
   H+ + Phosphatidylserine (dioctadecanoyl, n-C18:0) => CO2 + Phosphatidylethanolamine (dioctadecanoyl, n-C18:0)  (cytosol)
   Genes: WP_091411061.1

47. Glycerol-3-phosphate acyltransferase (C18:1), EC 2.3.1.15
   Glycerol 3-phosphate + Cis-octadec-11-enoyl-[acyl-carrier protein] (n-C18:1) => 1-octadec-11-enoyl-sn-glycerol 3-phosphate + Acyl carrier protein  (cytosol)

48. 1-octadec-7-enoyl-sn-glycerol 3-phosphate O-acyltransferase (n-C18:1), EC 2.3.1.51
   1-octadec-11-enoyl-sn-glycerol 3-phosphate + Cis-octadec-11-enoyl-[acyl-carrier protein] (n-C18:1) => Acyl carrier protein + 1,2-dioctadec-11-enoyl-sn-glycerol 3-phosphate  (cytosol)
   Genes: WP_091404142.1 or WP_091406203.1

49. CDP-diacylglycerol synthetase (n-C18:1), EC 2.7.7.41
   CTP + H+ + 1,2-dioctadec-11-enoyl-sn-glycerol 3-phosphate => CDP-1,2-dioctadec-11-enoylglycerol + Diphosphate  (cytosol)
   Genes: WP_091410823.1

50. Phosphatidylglycerol synthase (n-C18:1), EC 2.7.8.5
   CDP-1,2-dioctadec-11-enoylglycerol + Glycerol 3-phosphate => CMP + H+ + Phosphatidylglycerophosphate (dioctadec-11-enoyl, n-C18:1)  (cytosol)

51. Phosphatidylglycerol phosphate phosphatase (n-C18:1), EC 3.1.3.27
   H2O + Phosphatidylglycerophosphate (dioctadec-11-enoyl, n-C18:1) => Phosphatidylglycerol (dioctadec-11-enoyl, n-C18:1) + Phosphate  (cytosol)

52. Phosphatidylserine syntase (n-C18:1), EC 2.7.8.8
   CDP-1,2-dioctadec-11-enoylglycerol + L-Serine => CMP + H+ + Phosphatidylserine (dioctadec-11-enoyl, n-C18:1)  (cytosol)
   Genes: WP_091408258.1

53. Phosphatidylserine decarboxylase (n-C18:1), EC 4.1.1.65
   H+ + Phosphatidylserine (dioctadec-11-enoyl, n-C18:1) => CO2 + Phosphatidylethanolamine (dioctadec-11-enoyl, n-C18:1)  (cytosol)
   Genes: WP_091411061.1

54. Glycerol-3-phosphate dehydrogenase (NAD), EC 1.1.1.94
   Glycerol 3-phosphate + NAD+ <=> Dihydroxyacetone phosphate + H+ + NADH  (cytosol)
   Genes: WP_091406346.1

55. Glycerophosphodiester phosphodiesterase (Glycerophosphoglycerol), EC 3.1.4.46
   Glycerophosphoglycerol + H2O => Glycerol + Glycerol 3-phosphate + H+  (cytosol)
   Genes: WP_091409571.1

56. Phospholipase A1 (phosphatidylglycerol, n-C14:0) (periplasm)
   H2O + Phosphatidylglycerol (ditetradecanoyl, n-C14:0) => 2-Acyl-sn-glycero-3-phosphoglycerol (n-C14:0) + H+ + Tetradecanoate (n-C14:0)  (periplasm)
   Genes: WP_091405495.1

57. Phospholipase A1 (phosphatidylglycerol, n-C14:1) (periplasm)
   H2O + Phosphatidylglycerol (ditetradec-7-enoyl, n-C14:1) => 2-Acyl-sn-glycero-3-phosphoglycerol (n-C14:1) + H+ + Tetradecenoate (n-C14:1)  (periplasm)
   Genes: WP_091405495.1

58. Phospholipase A2 (phosphatidate, n-C12:0) (periplasm), EC 3.1.1.4
   H2O + 1,2-didodecanoyl-sn-glycerol 3-phosphate => 1-dodecanoyl-sn-glycerol 3-phosphate + Dodecanoate (n-C12:0) + H+  (periplasm)
   Genes: WP_091405495.1

59. Lysophospholipase L1 (2-acylglycerophosphotidate, n-C12:0) (periplasm), EC 3.1.1.5
   1-dodecanoyl-sn-glycerol 3-phosphate + H2O => Dodecanoate (n-C12:0) + Glycerol 3-phosphate + H+  (periplasm)
   Genes: WP_091405374.1

60. Phospholipase A2 (phosphatidate, n-C14:0) (periplasm), EC 3.1.1.4
   H2O + 1,2-ditetradecanoyl-sn-glycerol 3-phosphate => 1-tetradecanoyl-sn-glycerol 3-phosphate + H+ + Tetradecanoate (n-C14:0)  (periplasm)
   Genes: WP_091405495.1

61. Lysophospholipase L1 (2-acylglycerophosphotidate, n-C14:0) (periplasm), EC 3.1.1.5
   1-tetradecanoyl-sn-glycerol 3-phosphate + H2O => Glycerol 3-phosphate + H+ + Tetradecanoate (n-C14:0)  (periplasm)
   Genes: WP_091405374.1

62. Phospholipase A2 (phosphatidate, n-C14:1) (periplasm), EC 3.1.1.4
   H2O + 1,2-ditetradec-7-enoyl-sn-glycerol 3-phosphate => 1-tetradec-7-enoyl-sn-glycerol 3-phosphate + H+ + Tetradecenoate (n-C14:1)  (periplasm)
   Genes: WP_091405495.1

63. Lysophospholipase L1 (2-acylglycerophosphotidate, n-C14:1) (periplasm), EC 3.1.1.5
   1-tetradec-7-enoyl-sn-glycerol 3-phosphate + H2O => Glycerol 3-phosphate + H+ + Tetradecenoate (n-C14:1)  (periplasm)
   Genes: WP_091405374.1

64. Phospholipase A2 (phosphatidate, n-C16:0) (periplasm), EC 3.1.1.4
   H2O + 1,2-dihexadecanoyl-sn-glycerol 3-phosphate => 1-hexadecanoyl-sn-glycerol 3-phosphate + H+ + Hexadecanoate (n-C16:0)  (periplasm)
   Genes: WP_091405495.1

65. Lysophospholipase L1 (2-acylglycerophosphotidate, n-C16:0) (periplasm), EC 3.1.1.5
   1-hexadecanoyl-sn-glycerol 3-phosphate + H2O => Glycerol 3-phosphate + H+ + Hexadecanoate (n-C16:0)  (periplasm)
   Genes: WP_091405374.1

66. Phospholipase A2 (phosphatidate, n-C16:1) (periplasm)
   H2O + 1,2-dihexadec-9-enoyl-sn-glycerol 3-phosphate => 1-hexadec-9-enoyl-sn-glycerol 3-phosphate + H+ + Hexadecenoate (n-C16:1)  (periplasm)
   Genes: WP_091405495.1

67. Lysophospholipase L1 (2-acylglycerophosphotidate, n-C16:1) (periplasm)
   1-hexadec-9-enoyl-sn-glycerol 3-phosphate + H2O => Glycerol 3-phosphate + H+ + Hexadecenoate (n-C16:1)  (periplasm)
   Genes: WP_091405374.1

68. Phospholipase A2 (phosphatidate, n-C18:0) (periplasm), EC 3.1.1.4
   H2O + 1,2-dioctadecanoyl-sn-glycerol 3-phosphate => 1-octadecanoyl-sn-glycerol 3-phosphate + H+ + Octadecanoate (n-C18:0)  (periplasm)
   Genes: WP_091405495.1

69. Lysophospholipase L1 (2-acylglycerophosphotidate, n-C18:0) (periplasm), EC 3.1.1.5
   1-octadecanoyl-sn-glycerol 3-phosphate + H2O => Glycerol 3-phosphate + H+ + Octadecanoate (n-C18:0)  (periplasm)
   Genes: WP_091405374.1

70. Phospholipase A2 (phosphatidate, n-C18:1) (periplasm)
   H2O + 1,2-dioctadec-11-enoyl-sn-glycerol 3-phosphate => 1-octadec-11-enoyl-sn-glycerol 3-phosphate + H+ + Octadecenoate (n-C18:1)  (periplasm)
   Genes: WP_091405495.1

71. Lysophospholipase L1 (2-acylglycerophosphotidate, n-C18:1) (periplasm)
   1-octadec-11-enoyl-sn-glycerol 3-phosphate + H2O => Glycerol 3-phosphate + H+ + Octadecenoate (n-C18:1)  (periplasm)
   Genes: WP_091405374.1

72. Phospholipase A2 (phosphatidylethanolamine, n-C12:0) (periplasm)
   H2O + Phosphatidylethanolamine (didodecanoyl, n-C12:0) => 1-Acyl-sn-glycero-3-phosphoethanolamine (n-C12:0) + Dodecanoate (n-C12:0) + H+  (periplasm)
   Genes: WP_091405495.1

73. Lysophospholipase L1 (2-acylglycerophosphoethanolamine, n-C12:0) (periplasm)
   1-Acyl-sn-glycero-3-phosphoethanolamine (n-C12:0) + H2O => Dodecanoate (n-C12:0) + Sn-Glycero-3-phosphoethanolamine + H+  (periplasm)
   Genes: WP_091405374.1

74. Glycerophosphodiester phosphodiesterase (Glycerophosphoethanolamine), EC 3.1.4.46
   Sn-Glycero-3-phosphoethanolamine + H2O => Ethanolamine + Glycerol 3-phosphate + H+  (periplasm)

75. Phospholipase A2 (phosphatidylethanolamine, n-C14:0) (periplasm)
   H2O + Phosphatidylethanolamine (ditetradecanoyl, n-C14:0) => 1-Acyl-sn-glycero-3-phosphoethanolamine (n-C14:0) + H+ + Tetradecanoate (n-C14:0)  (periplasm)
   Genes: WP_091405495.1

76. Lysophospholipase L1 (2-acylglycerophosphoethanolamine, n-C14:0) (periplasm)
   1-Acyl-sn-glycero-3-phosphoethanolamine (n-C14:0) + H2O => Sn-Glycero-3-phosphoethanolamine + H+ + Tetradecanoate (n-C14:0)  (periplasm)
   Genes: WP_091405374.1

77. Phospholipase A2 (phosphatidylethanolamine, n-C14:1) (periplasm)
   H2O + Phosphatidylethanolamine (ditetradec-7-enoyl, n-C14:1) => 1-Acyl-sn-glycero-3-phosphoethanolamine (n-C14:1) + H+ + Tetradecenoate (n-C14:1)  (periplasm)
   Genes: WP_091405495.1

78. Lysophospholipase L1 (2-acylglycerophosphoethanolamine, n-C14:1) (periplasm)
   1-Acyl-sn-glycero-3-phosphoethanolamine (n-C14:1) + H2O => Sn-Glycero-3-phosphoethanolamine + H+ + Tetradecenoate (n-C14:1)  (periplasm)
   Genes: WP_091405374.1

79. Phospholipase A2 (phosphatidylethanolamine, n-C16:0) (periplasm)
   H2O + Phosphatidylethanolamine (dihexadecanoyl, n-C16:0) => 1-Acyl-sn-glycero-3-phosphoethanolamine (n-C16:0) + H+ + Hexadecanoate (n-C16:0)  (periplasm)
   Genes: WP_091405495.1

80. Lysophospholipase L1 (2-acylglycerophosphoethanolamine, n-C16:0) (periplasm)
   1-Acyl-sn-glycero-3-phosphoethanolamine (n-C16:0) + H2O => Sn-Glycero-3-phosphoethanolamine + H+ + Hexadecanoate (n-C16:0)  (periplasm)
   Genes: WP_091405374.1

81. Phospholipase A2 (phosphatidylethanolamine, n-C16:1) (periplasm)
   H2O + Phosphatidylethanolamine (dihexadec-9enoyl, n-C16:1) => 1-Acyl-sn-glycero-3-phosphoethanolamine (n-C16:1) + H+ + Hexadecenoate (n-C16:1)  (periplasm)
   Genes: WP_091405495.1

82. Lysophospholipase L1 (2-acylglycerophosphoethanolamine, n-C16:1) (periplasm)
   1-Acyl-sn-glycero-3-phosphoethanolamine (n-C16:1) + H2O => Sn-Glycero-3-phosphoethanolamine + H+ + Hexadecenoate (n-C16:1)  (periplasm)
   Genes: WP_091405374.1

83. Phospholipase A2 (phosphatidylethanolamine, n-C18:0) (periplasm)
   H2O + Phosphatidylethanolamine (dioctadecanoyl, n-C18:0) => 1-Acyl-sn-glycero-3-phosphoethanolamine (n-C18:0) + H+ + Octadecanoate (n-C18:0)  (periplasm)
   Genes: WP_091405495.1

84. Lysophospholipase L1 (2-acylglycerophosphoethanolamine, n-C18:0) (periplasm)
   1-Acyl-sn-glycero-3-phosphoethanolamine (n-C18:0) + H2O => Sn-Glycero-3-phosphoethanolamine + H+ + Octadecanoate (n-C18:0)  (periplasm)
   Genes: WP_091405374.1

85. Phospholipase A2 (phosphatidylethanolamine, n-C18:1) (periplasm)
   H2O + Phosphatidylethanolamine (dioctadec-11-enoyl, n-C18:1) => 1-Acyl-sn-glycero-3-phosphoethanolamine (n-C18:1) + H+ + Octadecenoate (n-C18:1)  (periplasm)
   Genes: WP_091405495.1

86. Lysophospholipase L1 (2-acylglycerophosphoethanolamine, n-C18:1) (periplasm)
   1-Acyl-sn-glycero-3-phosphoethanolamine (n-C18:1) + H2O => Sn-Glycero-3-phosphoethanolamine + H+ + Octadecenoate (n-C18:1)  (periplasm)
   Genes: WP_091405374.1

87. Phospholipase A2 (phosphatidylglycerol, n-C12:0) (periplasm)
   H2O + Phosphatidylglycerol (didodecanoyl, n-C12:0) => 1-Acyl-sn-glycero-3-phosphoglycerol (n-C12:0) + Dodecanoate (n-C12:0) + H+  (periplasm)
   Genes: WP_091405495.1

88. Lysophospholipase L1 (2-acylglycerophosphoglycerol, n-C12:0) (periplasm)
   1-Acyl-sn-glycero-3-phosphoglycerol (n-C12:0) + H2O => Dodecanoate (n-C12:0) + Glycerophosphoglycerol + H+  (periplasm)
   Genes: WP_091405374.1

89. Glycerophosphodiester phosphodiesterase (Glycerophosphoglycerol), EC 3.1.4.46
   Glycerophosphoglycerol + H2O => Glycerol + Glycerol 3-phosphate + H+  (periplasm)

90. Phospholipase A2 (phosphatidylglycerol, n-C14:0) (periplasm)
   H2O + Phosphatidylglycerol (ditetradecanoyl, n-C14:0) => 1-Acyl-sn-glycero-3-phosphoglycerol (n-C14:0) + H+ + Tetradecanoate (n-C14:0)  (periplasm)
   Genes: WP_091405495.1

91. Lysophospholipase L1 (2-acylglycerophosphoglycerol, n-C14:0) (periplasm)
   1-Acyl-sn-glycero-3-phosphoglycerol (n-C14:0) + H2O => Glycerophosphoglycerol + H+ + Tetradecanoate (n-C14:0)  (periplasm)
   Genes: WP_091405374.1

92. Phospholipase A2 (phosphatidylglycerol, n-C14:1) (periplasm)
   H2O + Phosphatidylglycerol (ditetradec-7-enoyl, n-C14:1) => 1-Acyl-sn-glycero-3-phosphoglycerol (n-C14:1) + H+ + Tetradecenoate (n-C14:1)  (periplasm)
   Genes: WP_091405495.1

93. Lysophospholipase L1 (2-acylglycerophosphoglycerol, n-C14:1) (periplasm)
   1-Acyl-sn-glycero-3-phosphoglycerol (n-C14:1) + H2O => Glycerophosphoglycerol + H+ + Tetradecenoate (n-C14:1)  (periplasm)
   Genes: WP_091405374.1

94. Phospholipase A2 (phosphatidylglycerol, n-C16:0) (periplasm)
   H2O + Phosphatidylglycerol (dihexadecanoyl, n-C16:0) => 1-Acyl-sn-glycero-3-phosphoglycerol (n-C16:0) + H+ + Hexadecanoate (n-C16:0)  (periplasm)
   Genes: WP_091405495.1

95. Lysophospholipase L1 (2-acylglycerophosphoglycerol, n-C16:0) (periplasm)
   1-Acyl-sn-glycero-3-phosphoglycerol (n-C16:0) + H2O => Glycerophosphoglycerol + H+ + Hexadecanoate (n-C16:0)  (periplasm)
   Genes: WP_091405374.1

96. Phospholipase A2 (phosphatidylglycerol, n-C16:1) (periplasm)
   H2O + Phosphatidylglycerol (dihexadec-9-enoyl, n-C16:1) => 1-Acyl-sn-glycero-3-phosphoglycerol (n-C16:1) + H+ + Hexadecenoate (n-C16:1)  (periplasm)
   Genes: WP_091405495.1

97. Lysophospholipase L1 (2-acylglycerophosphoglycerol, n-C16:1) (periplasm)
   1-Acyl-sn-glycero-3-phosphoglycerol (n-C16:1) + H2O => Glycerophosphoglycerol + H+ + Hexadecenoate (n-C16:1)  (periplasm)
   Genes: WP_091405374.1

98. Phospholipase A2 (phosphatidylglycerol, n-C18:0) (periplasm)
   H2O + Phosphatidylglycerol (dioctadecanoyl, n-C18:0) => 1-Acyl-sn-glycero-3-phosphoglycerol (n-C18:0) + H+ + Octadecanoate (n-C18:0)  (periplasm)
   Genes: WP_091405495.1

99. Lysophospholipase L1 (2-acylglycerophosphoglycerol, n-C18:0) (periplasm)
   1-Acyl-sn-glycero-3-phosphoglycerol (n-C18:0) + H2O => Glycerophosphoglycerol + H+ + Octadecanoate (n-C18:0)  (periplasm)
   Genes: WP_091405374.1

100. Phospholipase A2 (phosphatidylglycerol, n-C18:1) (periplasm)
   H2O + Phosphatidylglycerol (dioctadec-11-enoyl, n-C18:1) => 1-Acyl-sn-glycero-3-phosphoglycerol (n-C18:1) + H+ + Octadecenoate (n-C18:1)  (periplasm)
   Genes: WP_091405495.1

101. Lysophospholipase L1 (2-acylglycerophosphoglycerol, n-C18:1) (periplasm)
   1-Acyl-sn-glycero-3-phosphoglycerol (n-C18:1) + H2O => Glycerophosphoglycerol + H+ + Octadecenoate (n-C18:1)  (periplasm)
   Genes: WP_091405374.1

Genes: WP_091404142.1, WP_091406203.1, WP_091411849.1, WP_091410823.1, WP_091406346.1, WP_091409571.1, WP_091405374.1, WP_091405495.1, WP_091411061.1, WP_091408258.1

Subsystem: Glycerophospholipid metabolism